MMR (Mouse-GEM): Nicotinate and nicotinamide metabolism
Organism: Mus musculus
35 reactions and 46 genes.

1. HMR_0712, EC 1.1.1.42
   isocitrate + NADP+ → AKG + CO2 + H+ + NADPH  (peroxisome)
   Genes: Idh1

2. HMR_3992, EC 1.6.2.2
   2 ferricytochrome B5 + H+ + NADH ⇌ 2 ferrocytochrome B5 + NAD+  (cytosol)
   Genes: Cyb5r1 or Cyb5r2 or Cyb5r3 or Cyb5r4 or Cyb5rl

3. HMR_4228, EC 1.13.11.6
   3-hydroxyanthranilate + O2 → 2-amino-3-carboxymuconate semialdehyde  (cytosol)
   Genes: Haao

4. HMR_4263, EC 3.6.1.22
   H2O + NAD+ → AMP + H+ + nicotinamide D-ribonucleotide  (cytosol)
   Genes: Nudt12

5. HMR_4259, EC 3.5.1.42
   H+ + H2O + nicotinamide D-ribonucleotide → NH3 + nicotinate ribonucleotide  (cytosol)

6. HMR_4252, EC 3.1.3.5
   H2O + nicotinate ribonucleotide → nicotinate D-ribonucleoside + Pi  (cytosol)
   Genes: Acp3 or Nt5c or Nt5c1a or Nt5c1b or Nt5c2 or Nt5c3 or Nt5c3b or Nt5e or Nt5m

7. HMR_4253, EC 2.7.1.173
   ATP + nicotinate D-ribonucleoside → ADP + nicotinate ribonucleotide  (cytosol)
   Genes: Nmrk1 or Nmrk2

8. HMR_4254, EC 6.3.4.21
   H+ + nicotinate + PRPP ⇌ nicotinate ribonucleotide + PPi  (cytosol)
   Genes: Naprt

9. HMR_4257, EC 2.7.7.1, 2.7.7.18
   ATP + nicotinate ribonucleotide ⇌ deamido-NAD + PPi  (cytosol)
   Genes: Nmnat1 or Nmnat2 or Nmnat3

10. HMR_4255, EC 3.6.1.22, 3.6.1.9
   deamido-NAD + H2O → AMP + nicotinate ribonucleotide  (cytosol)
   Genes: Enpp1 or Enpp3 or Nudt12

11. HMR_4260, EC 6.3.5.1
   ATP + deamido-NAD + glutamine + H2O → AMP + glutamate + NAD+ + PPi  (cytosol)
   Genes: Nadsyn1

12. HMR_4261, EC 6.3.5.1
   ATP + deamido-NAD + NH3 → AMP + NAD+ + PPi  (cytosol)
   Genes: Nadsyn1

13. HMR_4662, EC 2.4.2.1
   nicotinate D-ribonucleoside + Pi → H+ + nicotinate + ribose-1-phosphate  (cytosol)
   Genes: Pnp

14. HMR_8791, EC 2.4.2.1
   H+ + nicotinamide + ribose-1-phosphate ⇌ nicotinamide ribonucleoside + Pi  (cytosol)
   Genes: Pnp

15. HMR_4265, EC 2.7.1.22
   ATP + nicotinamide ribonucleoside → ADP + H+ + nicotinamide D-ribonucleotide  (cytosol)
   Genes: Nmrk1 or Nmrk2

16. HMR_4262, EC 2.4.2.12
   nicotinamide D-ribonucleotide + PPi ⇌ nicotinamide + PRPP  (cytosol)
   Genes: Nampt

17. HMR_7676, EC 2.1.1.1
   H+ + nicotinamide + SAM → 1-methylnicotinamide + SAH  (cytosol)
   Genes: Nnmt

18. HMR_7677, EC 1.2.3.1
   1-methylnicotinamide + H2O + O2 → H+ + H2O2 + N1-methyl-4-pyridone-5-carboxamide  (cytosol)
   Genes: Aox1

19. HMR_7678, EC 1.2.3.1
   1-methylnicotinamide + H2O + O2 → H+ + H2O2 + N1-methyl-2-pyridone-5-carboxamide  (cytosol)
   Genes: Aox1

20. HMR_4251, EC 2.4.2.19
   H+ + PRPP + quinolinate → CO2 + nicotinate ribonucleotide + PPi  (cytosol)
   Genes: Qprt

21. HMR_4264, EC 3.1.3.5
   H+ + H2O + nicotinamide D-ribonucleotide → nicotinamide ribonucleoside + Pi  (cytosol)
   Genes: Acp3 or Nt5c or Nt5c1a or Nt5c1b or Nt5c2 or Nt5c3 or Nt5c3b or Nt5e or Nt5m

22. HMR_4267, EC 2.7.7.1, 2.7.7.18
   ATP + H+ + nicotinamide D-ribonucleotide → NAD+ + PPi  (mitochondria)
   Genes: Nmnat1 or Nmnat2 or Nmnat3

23. HMR_4268, EC 2.7.1.23
   ATP + NAD+ → ADP + NADP+  (mitochondria)
   Genes: Nadk or Nadk2

24. HMR_4269, EC 2.7.1.23
   ATP + NAD+ → ADP + NADP+  (cytosol)
   Genes: Nadk or Nadk2

25. HMR_4270, EC 3.1.3.2
   H2O + NADP+ → NAD+ + Pi  (cytosol)
   Genes: Acp1 or Acp5 or Acp6 or Pxylp1 or Acp3 or Acp4 or Acp7

26. HMR_4276, EC 2.7.7.1
   ATP + nicotinate ribonucleotide ⇌ deamido-NAD + PPi  (nucleus)
   Genes: Nmnat1

27. HMR_4278, EC 6.3.5.1
   ATP + deamido-NAD + NH3 → AMP + NAD+ + PPi  (nucleus)
   Genes: Nadsyn1

28. HMR_4279, EC 2.7.1.23
   ATP + NAD+ → ADP + NADP+  (nucleus)
   Genes: Nadk or Nadk2

29. HMR_7142, EC 3.2.2.6
   H2O + NAD+ → ADP-ribose + H+ + nicotinamide  (extracellular)
   Genes: Bst1 or Cd38

30. HMR_7143, EC 3.2.2.6
   H2O + NAD+ → ADP-ribose + H+ + nicotinamide  (cytosol)
   Genes: Bst1 or Cd38

31. HMR_7623, EC 2.4.2.31
   [protein]-L-arginine + NAD+ → [protein]-omega-N-(ADP-D-ribosyl)-L-arginine + H+ + nicotinamide  (cytosol)
   Genes: Art1 or Art3 or Art4 or Art5 or Sirt6

32. HMR_7625, EC 2.4.2.31
   [protein]-L-arginine + NAD+ → N(omega)-(ADP-D-ribosyl)-L-arginine + nicotinamide  (cytosol)
   Genes: Art1 or Art3 or Art4 or Art5 or Sirt6

33. HMR_7627, EC 2.4.99.20
   H2O + NADP+ → ADP-ribose-2-phosphate + H+ + nicotinamide  (cytosol)
   Genes: Bst1 or Cd38

34. HMR_8788, EC 2.4.99.20
   H2O + NADP+ → ADP-ribose-2-phosphate + H+ + nicotinamide  (extracellular)
   Genes: Bst1 or Cd38

35. HMR_8790, EC 2.7.7.1
   ATP + H+ + nicotinamide D-ribonucleotide → NAD+ + PPi  (nucleus)
   Genes: Nmnat1